Phytohormone action > abscisic acid > perception and signalling > receptor activities
Capsicum annuum, MapMan bin assignment (PLAZA 5.0)

Identifier: 11.1.2.1
Parent bin: Phytohormone action > abscisic acid > perception and signalling
Child terms with annotated genes: Phytohormone action > abscisic acid > perception and signalling > receptor activities > cytoplasm-localized receptor complex (16); Phytohormone action > abscisic acid > perception and signalling > receptor activities > recruitment factor (CAR) (7); Phytohormone action > abscisic acid > perception and signalling > receptor activities > regulatory phosphatase positive regulator (EAR1) (4); Phytohormone action > abscisic acid > perception and signalling > receptor activities > plasma membrane-localized receptor (GTG) (1)

Phytohormone action > abscisic acid > perception and signalling > receptor activities > cytoplasm-localized receptor complex (16):
CAN.G108.35, CAN.G1381.4, CAN.G201.27, CAN.G203.6, CAN.G208.77, CAN.G208.85, CAN.G243.38, CAN.G35.7, CAN.G370.81, CAN.G385.8, CAN.G532.111, CAN.G56.7, CAN.G58.61, CAN.G831.5, CAN.G862.18, CAN.G986.25

Phytohormone action > abscisic acid > perception and signalling > receptor activities > recruitment factor (CAR) (7):
- CAN.G843.59
- CAN.G1067.2
- CAN.G423.31
- CAN.G1061.40
- CAN.G121.3
- CAN.G447.2
- CAN.G139.11

Phytohormone action > abscisic acid > perception and signalling > receptor activities > regulatory phosphatase positive regulator (EAR1) (4):
- CAN.G226.29
- CAN.G689.4
- CAN.G226.30
- CAN.G1463.14

Phytohormone action > abscisic acid > perception and signalling > receptor activities > plasma membrane-localized receptor (GTG) (1):
- CAN.G437.12
